A KEGG organism pathway
Organism: Marinobacterium aestuarii (Prokaryotes > Bacteria > other Gammaproteobacteria > Marinobacterium)
Projected from a reference pathway through KEGG orthologs, so not all of it need apply to this organism.

Reactions:
- 1D-myo-Inositol 3-phosphate => myo-Inositol. 1D-myo-Inositol 3-phosphate + H2O <=> myo-Inositol + Orthophosphate (R01187, EC 3.1.3.25). Catalysed by myo-inositol-1(or 4)-monophosphatase: A8C75_06155.
- Inositol 1-phosphate => myo-Inositol. Inositol 1-phosphate + H2O <=> myo-Inositol + Orthophosphate (R01185, EC 3.1.3.25). Catalysed by myo-inositol-1(or 4)-monophosphatase: A8C75_06155.
- myo-Inositol <=> 2,4,6/3,5-Pentahydroxycyclohexanone. myo-Inositol + NAD+ <=> 2,4,6/3,5-Pentahydroxycyclohexanone + NADH + H+ (R01183, EC 1.1.1.18). Catalysed by myo-inositol 2-dehydrogenase / D-chiro-inositol 1-dehydrogenase: A8C75_09735, A8C75_10880, A8C75_14455, A8C75_15850.
- 2,4,6/3,5-Pentahydroxycyclohexanone <=> 3D-3,5/4-Trihydroxycyclohexane-1,2-dione. 2,4,6/3,5-Pentahydroxycyclohexanone <=> 3D-3,5/4-Trihydroxycyclohexane-1,2-dione + H2O (R02782, EC 4.2.1.44). Catalysed by inosose dehydratase: A8C75_09750, A8C75_13670, A8C75_16430.
- 3D-3,5/4-Trihydroxycyclohexane-1,2-dione => 5-Deoxy-D-glucuronate. 3D-3,5/4-Trihydroxycyclohexane-1,2-dione + H2O <=> 5-Deoxy-D-glucuronate (R08603, EC 3.7.1.22). Catalysed by 3D-(3,5/4)-trihydroxycyclohexane-1,2-dione acylhydrolase (decyclizing): A8C75_13665.
- 5-Deoxy-D-glucuronate <=> 2-Deoxy-5-keto-D-gluconic acid (R08503, EC 5.3.1.30). Catalysed by 5-deoxy-glucuronate isomerase: A8C75_13650.
- 2-Deoxy-5-keto-D-gluconic acid => 2-Deoxy-5-keto-D-gluconic acid 6-phosphate. 2-Deoxy-5-keto-D-gluconic acid + ATP <=> 2-Deoxy-5-keto-D-gluconic acid 6-phosphate + ADP (R05661, EC 2.7.1.92). Catalysed by 5-dehydro-2-deoxygluconokinase: A8C75_13660.
- 3-Oxopropanoate => Acetyl-CoA. 3-Oxopropanoate + CoA + NAD+ <=> Acetyl-CoA + CO2 + NADH + H+ (R00705, EC 1.2.1.18, 1.2.1.27). Catalysed by malonate-semialdehyde dehydrogenase (acetylating) / methylmalonate-semialdehyde dehydrogenase: A8C75_03700, A8C75_06925, A8C75_13675, A8C75_14845, A8C75_17055.
- 3-Oxopropanoate => Acetyl-CoA. 3-Oxopropanoate + CoA + NADP+ <=> Acetyl-CoA + CO2 + NADPH + H+ (R00706, EC 1.2.1.18). Catalysed by malonate-semialdehyde dehydrogenase (acetylating) / methylmalonate-semialdehyde dehydrogenase: A8C75_03700, A8C75_06925, A8C75_13675, A8C75_14845, A8C75_17055.
- Glycerone phosphate => D-Glyceraldehyde 3-phosphate. D-Glyceraldehyde 3-phosphate <=> Glycerone phosphate (R01015, EC 5.3.1.1). Catalysed by triosephosphate isomerase (TIM): A8C75_14585, A8C75_22280.
- myo-Inositol 4-phosphate => myo-Inositol. myo-Inositol 4-phosphate + H2O <=> myo-Inositol + Orthophosphate (R01186, EC 3.1.3.25). Catalysed by myo-inositol-1(or 4)-monophosphatase: A8C75_06155.
- 1D-chiro-Inositol <=> 1-Keto-D-chiro-inositol. 1D-chiro-Inositol + NAD+ <=> 1-Keto-D-chiro-inositol + NADH + H+ (R09951, EC 1.1.1.369). Catalysed by myo-inositol 2-dehydrogenase / D-chiro-inositol 1-dehydrogenase: A8C75_09735, A8C75_10880, A8C75_14455, A8C75_15850.
- 1-Keto-D-chiro-inositol <=> 2,4,6/3,5-Pentahydroxycyclohexanone (R09952, EC 5.3.99.11). Catalysed by 2-keto-myo-inositol isomerase: A8C75_14450.

Compounds on the reference map, across all species:
Acetyl-CoA; D-Glucose 6-phosphate; Glycerone phosphate; D-Glyceraldehyde 3-phosphate; myo-Inositol; D-Glucuronate; 3-Oxopropanoate; D-Tagaturonate; 1,2-Diacyl-sn-glycerol; 2,4,6/3,5-Pentahydroxycyclohexanone; Inositol 1-phosphate; 1-Phosphatidyl-D-myo-inositol; Phytic acid; 1D-myo-Inositol 1,4-bisphosphate; 1D-myo-Inositol 1,3,4-trisphosphate; D-myo-Inositol 1,4,5-trisphosphate; 1D-myo-Inositol 1,3,4,5-tetrakisphosphate; 1-Phosphatidyl-1D-myo-inositol 4-phosphate; 1D-myo-Inositol 1,3,4,5,6-pentakisphosphate; myo-Inositol 4-phosphate; D-Bornesitol; L-Bornesitol; 1D-myo-Inositol 3-phosphate; D-myo-Inositol 1,3-bisphosphate; D-myo-Inositol 3,4-bisphosphate; 3D-3,5/4-Trihydroxycyclohexane-1,2-dione; 1D-myo-Inositol 1,3,4,6-tetrakisphosphate; 1D-myo-Inositol 3,4,5,6-tetrakisphosphate; 1-Phosphatidyl-1D-myo-inositol 3-phosphate; D-myo-Inositol 1,2,4,5,6-pentakisphosphate; Inositol 1,2,3,5,6-pentakisphosphate; 1-Phosphatidyl-D-myo-inositol 4,5-bisphosphate; Phosphatidylinositol-3,4,5-trisphosphate; scyllo-Inositol; 2-Deoxy-5-keto-D-gluconic acid; 2-Deoxy-5-keto-D-gluconic acid 6-phosphate; 1-Diphosinositol pentakisphosphate; 5-PP-InsP5; 1-Phosphatidyl-1D-myo-inositol 3,4-bisphosphate; 1D-myo-Inositol 1,4,5,6-tetrakisphosphate; 1-Phosphatidyl-1D-myo-inositol 3,5-bisphosphate; 1-Phosphatidyl-1D-myo-inositol 5-phosphate; 5-Deoxy-D-glucuronate; CDP-1L-myo-inositol; Bis(1L-myo-inositol)-3,1'-phosphate 1-phosphate; 1D-chiro-Inositol; 1-Keto-D-chiro-inositol; 1D-myo-Inositol 1,5-bis(diphosphate) 2,3,4,6-tetrakisphosphate; 3-Dehydro-scyllo-inosose; 5-Dehydro-L-gluconate

Name of this pathway: Inositol phosphate metabolism - Marinobacterium aestuarii
KEGG pathway mars00562
Class: Metabolism > Carbohydrate metabolism

Related pathways:
- Glycolysis / Gluconeogenesis; Citrate cycle (TCA cycle); Pentose and glucuronate interconversions; Glycerophospholipid metabolism
